L-arginine degradation via ADI pathway in Haematobacter genomosp. 1

Class: Amino-acid degradation. Proteins placed by automatic annotation (unreviewed entries).

Sub-pathway: carbamoyl phosphate from L-arginine
Step 1 of 2: arginine deiminase (EC 3.5.3.6). Genes: arcA (CDV49_02965, A0A212AFK1)
  L-arginine + H2O = L-citrulline + NH4(+) [RHEA:19597]
